Organism: Homo sapiens

Components:
ECI2 (Enoyl-CoA delta isomerase 2, UniProt O75521)
ECH1 (Delta(3,5)-Delta(2,4)-dienoyl-CoA isomerase, mitochondrial, UniProt Q13011)
NEURL4 (Neuralized-like protein 4, UniProt Q96JN8)
FBXL5 (F-box/LRR-repeat protein 5, UniProt Q9UKA1)

hu.MAP: huMAP3_07198.1
Evidence: machine learning method evidence used in automatic assertion (ECO:0008004)

Complex: Predicted complex ECH1-ECI2-FBXL5-NEURL4
Complex Portal accession: CPX-21680